Organism: Helicobacter marmotae. Proteins placed by automatic annotation (unreviewed entries).

Sub-pathway: L-seryl-tRNA(Sec) from L-serine and tRNA(Sec)
Step 1 of 1: serine--tRNA ligase (EC 6.1.1.11). Genes: serS (CQA63_00555, A0A3D8I913)
  tRNA(Ser) + L-serine + ATP = L-seryl-tRNA(Ser) + AMP + diphosphate + H(+) [RHEA:12292]
  tRNA(Sec) + L-serine + ATP = L-seryl-tRNA(Sec) + AMP + diphosphate + H(+) [RHEA:42580]

Sub-pathway: selenocysteinyl-tRNA(Sec) from L-seryl-tRNA(Sec) (bacterial route)
Step 1 of 1: L-seryl-tRNA(Sec) selenium transferase (EC 2.9.1.1). Genes: selA (CQA63_06410, A0A3D8I451)
  L-seryl-tRNA(Sec) + selenophosphate + H(+) = L-selenocysteinyl-tRNA(Sec) + phosphate [RHEA:22728]

Pathway: selenocysteinyl-tRNA(Sec) biosynthesis (aminoacyl-trna biosynthesis) in Helicobacter marmotae.
